Heme biosynthesis in Noviherbaspirillum UKPF54

Genome GCF_007874125.1 (Betaproteobacteria); 12 of 14 orthologous groups present.

- GlnS, Glutamyl-tRNA synthetase (COG0008; EC 6.1.1.17): FAY22_RS00740 (WP_146328458.1, 289 aa), FAY22_RS02080 (WP_146328692.1, 590 aa), FAY22_RS10930 (WP_146330226.1, 468 aa)
- HemA, Glutamyl-tRNA reductase (COG0373; EC 1.2.1.70): FAY22_RS21170 (WP_146332830.1, 429 aa)
- HemL, Glutamate-1-semialdehyde aminotransferase (COG0001; EC 5.4.3.8): FAY22_RS13500 (WP_146330688.1, 427 aa)
- HemB, Delta-aminolevulinic acid dehydratase (porphobilinogen synthase) (COG0113; EC 4.2.1.24): FAY22_RS20760 (WP_146332683.1, 337 aa)
- HemC, Porphobilinogen deaminase (COG0181; EC 2.5.1.61): FAY22_RS10805 (WP_146330206.1, 314 aa)
- HemD, Uroporphyrinogen-III synthase (COG1587; EC 4.2.1.75): FAY22_RS10800 (WP_146330205.1, 258 aa)
- HemE, Uroporphyrinogen-III decarboxylase (COG0407; EC 4.1.1.37): FAY22_RS07030 (WP_146329553.1, 365 aa), FAY22_RS18890 (WP_146332060.1, 362 aa)
- HemF, Coproporphyrinogen III oxidase, oxygen-dependent (COG0408; EC 1.3.3.3): FAY22_RS00850 (WP_146328479.1, 311 aa)
- HemN, Coproporphyrinogen III oxidase, SAM-dependent (COG0635; EC 1.3.98.3): FAY22_RS05495 (WP_146329287.1, 410 aa), FAY22_RS08220 (WP_146329758.1, 462 aa), FAY22_RS08525 (WP_146333371.1, 476 aa)
- HemY, Protoporphyrinogen IX oxidase (COG1232; EC 1.3.3.4): FAY22_RS03115 (WP_146328869.1, 746 aa)
- HemJ, Protoporphyrinogen oxidase HemJ (COG1981; EC 1.3.99.-): FAY22_RS13130 (WP_146330621.1, 141 aa)
- HemH, Protoheme ferro-lyase (ferrochelatase) (COG0276; EC 4.99.1.1): FAY22_RS13045 (WP_146330605.1, 368 aa)
Not found in this genome: FldA (COG0716), CysG2 (COG1648)
